Organism: Syntrophomonas wolfei subsp. wolfei str. Goettingen G311. Proteins placed by automatic annotation (unreviewed entries).

Sub-pathway: 5-phospho-alpha-D-ribose 1-diphosphate from D-ribose 5-phosphate (route I)
Step 1 of 1: ribose-phosphate diphosphokinase (EC 2.7.6.1). Genes: prs (Swol_0068, Q0B0S8)
  D-ribose 5-phosphate + ATP = 5-phospho-alpha-D-ribose 1-diphosphate + AMP + H(+) [RHEA:15609]

Not placed at a step:
Member: phosphopentomutase (EC 5.4.2.7). Genes: deoB (Swol_0608, Q0AZB7)
  2-deoxy-alpha-D-ribose 1-phosphate = 2-deoxy-D-ribose 5-phosphate [RHEA:27658]
  alpha-D-ribose 1-phosphate = D-ribose 5-phosphate [RHEA:18793]

Pathway: 5-phospho-alpha-D-ribose 1-diphosphate biosynthesis (metabolic intermediate biosynthesis) in Syntrophomonas wolfei subsp. wolfei str. Goettingen G311.
